Carbohydrate metabolism > sucrose metabolism > biosynthesis > cytosolic phosphoglucose isomerase
Chenopodium quinoa, MapMan bin assignment (PLAZA 5.0)

Identifier: 3.1.2.4
Parent bin: Carbohydrate metabolism > sucrose metabolism > biosynthesis

Genes assigned to this bin (2):
- LOC110692794 (glucose-6-phosphate isomerase, cytosolic)
- LOC110732694 (glucose-6-phosphate isomerase, cytosolic-like)
